Organism: Daucus carota
Source: MapMan bin assignment (PLAZA 5.0)

Genes assigned to this bin (1):
- DCAR_000617

MapMan bin: RNA biosynthesis > organelle machinery > RNA polymerase activities > plastid-encoded RNA polymerase (PEP) complex > essential co-factor components > component PAP11/MURE
Identifier: 15.6.1.2.2.11
Parent bin: RNA biosynthesis > organelle machinery > RNA polymerase activities > plastid-encoded RNA polymerase (PEP) complex > essential co-factor components
